A KEGG organism pathway
Organism: Sphingomicrobium maritimum (Prokaryotes > Bacteria > Alphaproteobacteria > Sphingomicrobium)
Projected from a reference pathway through KEGG orthologs, so not all of it need apply to this organism.
Only part of this genome's gene assignments is listed here.

[Reaction sequence 1 (genes listed for only part of it)]
1. 3-Phospho-D-glycerate => 3-Phosphonooxypyruvate. 3-Phospho-D-glycerate + NAD+ <=> 3-Phosphonooxypyruvate + NADH + H+ (R01513, EC 1.1.1.95). Catalysed by D-3-phosphoglycerate dehydrogenase / 2-oxoglutarate reductase: serA (WJT74_00595).
2. 3-Phosphonooxypyruvate => O-Phospho-L-serine. Reaction R04173.
3. O-Phospho-L-serine => L-Serine. O-Phospho-L-serine + H2O <=> L-Serine + Orthophosphate (R00582, EC 3.1.3.3). Catalysed by phosphoserine phosphatase: serB (WJT74_05450).

[Further reactions]
* Glycine => L-Serine. 5,10-Methylenetetrahydrofolate + Glycine + H2O <=> Tetrahydrofolate + L-Serine (R00945, EC 2.1.2.1). Catalysed by glycine hydroxymethyltransferase: glyA (WJT74_03245).
* 2-Phospho-D-glycerate <=> Phosphoenolpyruvate. 2-Phospho-D-glycerate <=> Phosphoenolpyruvate + H2O (R00658, EC 4.2.1.11). Catalysed by enolase 1/2/3: eno (WJT74_04500).
* Oxaloacetate => (S)-Malate. (S)-Malate + NAD+ <=> Oxaloacetate + NADH + H+ (R00342, EC 1.1.1.37). Catalysed by malate dehydrogenase: mdh (WJT74_08315).
* Acetate <=> Acetyl-CoA. ATP + Acetate + CoA <=> AMP + Diphosphate + Acetyl-CoA (R00235, EC 6.2.1.1). Catalysed by acetyl-CoA synthetase: acs (WJT74_06160).
* (2R)-3-Sulfolactate => 3-Sulfopyruvate. (2R)-3-Sulfolactate + NAD+ <=> 3-Sulfopyruvate + NADH + H+ (R07136, EC 1.1.1.37). Catalysed by malate dehydrogenase: mdh.
* Glycerone phosphate <=> D-Fructose 1,6-bisphosphate. D-Fructose 1,6-bisphosphate <=> Glycerone phosphate + D-Glyceraldehyde 3-phosphate (R01068, EC 4.1.2.13). Catalysed by fructose-bisphosphate aldolase, class I: WJT74_03500.
* D-Fructose 1,6-bisphosphate => D-Fructose 6-phosphate. D-Fructose 1,6-bisphosphate + H2O <=> D-Fructose 6-phosphate + Orthophosphate (R00762, EC 3.1.3.11). Catalysed by fructose-1,6-bisphosphatase II / sedoheptulose-1,7-bisphosphatase: glpX (WJT74_00410).
* L-Serine => 5,10-Methylenetetrahydromethanopterin. L-Serine + 5,6,7,8-Tetrahydromethanopterin <=> 5,10-Methylenetetrahydromethanopterin + Glycine + H2O (R09099, EC 2.1.2.1). Catalysed by glycine hydroxymethyltransferase: glyA.
* 2-Phospho-D-glycerate <=> 3-Phospho-D-glycerate (R01518, EC 5.4.2.11). Catalysed by 2,3-bisphosphoglycerate-dependent phosphoglycerate mutase: gpmA (WJT74_11915).
* S-Formylglutathione => Formate. S-Formylglutathione + H2O <=> Formate + Glutathione (R00527, EC 3.1.2.12). Catalysed by S-formylglutathione hydrolase: fghA (WJT74_00320).

This pathway is Methane metabolism - Sphingomicrobium maritimum.
KEGG pathway smat00680
Class: Metabolism > Energy metabolism
